EMBL GEMs Faecalicatena fissicatena KCTC 15010: Amino Acid Metabolism
Organism: Faecalicatena fissicatena KCTC 15010
6 reactions and 6 genes.
The model file names no subsystems; reactions are grouped by the subsystem or pathway that their identifiers have in BiGG, VMH, KEGG or MetaCyc, so a group may be only a fragment of its pathway.

- L-Aspartate 4-semialdehyde + H+ + NADPH + Putrescine -> H2O + NADP+ + Carboxyspermidine in the cytosol. Carboxyspermidine dehydrogenase (EC 1.5.1.43), encoded by WP_047777085.1.
- H+ + Carboxyspermidine -> CO2 + Spermidine in the cytosol. Carboxynorspermidine decarboxylase (EC 4.1.1.96), encoded by WP_047777083.1.
- N2-Acetyl-L-ornithine + L-Glutamate <-> N-Acetyl-L-glutamate + Ornithine in the cytosol. Ornithine transacetylase (EC 2.3.1.35), encoded by WP_047777290.1.
- ATP + CoA + 4-Hydroxyphenylacetate -> AMP + Diphosphate + 4 Hydroxyphenylacetyl CoA C29H42N7O18P3S in the cytosol. Phenylacetate-CoA ligase (hydroxyphenylacetate) (EC 6.2.1.-), encoded by WP_009004025.1 or WP_009004029.1 or WP_047773768.1.
- ATP + CoA + Indole 3 acetate -> AMP + Diphosphate + S-2-(indol-3-yl)acetyl-CoA in the cytosol. Phenylacetate-CoA ligase (indoleacetate), encoded by WP_009004025.1 or WP_009004029.1 or WP_047773768.1.
- L-Homoserine + O-Phospho-L-serine -> O-Phospho-L-homoserine + L-Serine in the cytosol. Phosphoserine:homoserine phosphotransferase, no gene assigned.

Genes: WP_047777083.1, WP_047777085.1, WP_047777290.1, WP_009004025.1, WP_009004029.1, WP_047773768.1